Organism: Allobosea psychrotolerans. Proteins placed by automatic annotation (unreviewed entries).

Member: fructose-bisphosphate aldolase (EC 4.1.2.13). Genes: CYD53_11026 (A0A2S4M5C4)
  beta-D-fructose 1,6-bisphosphate = D-glyceraldehyde 3-phosphate + dihydroxyacetone phosphate [RHEA:14729]

Pathway: Calvin cycle (carbohydrate biosynthesis) in Allobosea psychrotolerans.
